Chorismate biosynthesis in Caldicellulosiruptor hydrothermalis 108

Class: Metabolic intermediate biosynthesis. Proteins placed by automatic annotation (unreviewed entries).

Sub-pathway: chorismate from D-erythrose 4-phosphate and phosphoenolpyruvate
Step 3 of 7: 3-dehydroquinate dehydratase (EC 4.2.1.10). Genes: aroQ (Calhy_1053, E4Q864)
  3-dehydroquinate = 3-dehydroshikimate + H2O [RHEA:21096]
Step 4 of 7: shikimate dehydrogenase (NADP(+)) (EC 1.1.1.25). Genes: aroE (Calhy_0895, E4Q7B1)
  shikimate + NADP(+) = 3-dehydroshikimate + NADPH + H(+) [RHEA:17737]
Step 5 of 7: shikimate kinase (EC 2.7.1.71). Genes: aroK (Calhy_1051, E4Q862)
  shikimate + ATP = 3-phosphoshikimate + ADP + H(+) [RHEA:13121]
Step 6 of 7: 3-phosphoshikimate 1-carboxyvinyltransferase (EC 2.5.1.19). Genes: aroA (Calhy_1842, E4QDD4)
  3-phosphoshikimate + phosphoenolpyruvate = 5-O-(1-carboxyvinyl)-3-phosphoshikimate + phosphate [RHEA:21256]
Step 7 of 7: chorismate synthase (EC 4.2.3.5). Genes: aroC (Calhy_1447, E4QAY6)
  5-O-(1-carboxyvinyl)-3-phosphoshikimate = chorismate + phosphate [RHEA:21020]
